# Bartonella henselae FR96/BK3

Carbohydrate-active enzymes of this genome, by CAZy family (locus or protein name [GenBank protein]).
Taxonomy ID: 38323
Lineage: cellular organisms; Bacteria; Pseudomonadati; Pseudomonadota; Alphaproteobacteria; Hyphomicrobiales; Bartonellaceae; Bartonella
Glycoside Hydrolases (GH) in 14 proteins; GlycosylTransferases (GT) in 8 proteins; Carbohydrate Esterases (CE) in 1 proteins; Carbohydrate-Binding Modules (CBM) in 2 proteins

GH23 (3): KAE70_07425 [UJM32867.1]; KAE70_00585 [UJM33072.1]; KAE70_02330 [UJM33363.1]
GH24 (5): KAE70_06410 [UJM32687.1]; KAE70_00725 [UJM33090.1]; KAE70_03550 [UJM33557.1]; KAE70_00605 [UJM33075.1]; KAE70_03870 [UJM33604.1]
GH103 (1): KAE70_05825 [UJM32581.1]
GHnc (3): KAE70_04370 [UJM32337.1]; KAE70_05355 [UJM32499.1]; KAE70_01240 [UJM33171.1]
GT4 (1): KAE70_02480 [UJM33390.1]
GT19 (1): KAE70_08095 (LpxB) [UJM32986.1]
GT28 (1): KAE70_02280 (MurG) [UJM33355.1]
GT30 (1): KAE70_06290 (WaaA) [UJM32667.1]
GT51 (2): KAE70_01115 [UJM33148.1]; KAE70_07275 [UJM32840.1]
GT84+GH189+GH94 (1): KAE70_05425 [UJM32513.1]
GT119 (1): KAE70_02285 [UJM33356.1]
CE11 (1): KAE70_02245 [UJM33348.1]
CBM50 (2): KAE70_05285 (LysM) [UJM32488.1]; KAE70_07740 [UJM32923.1]